A KEGG organism pathway
Organism: Lytechinus variegatus (green sea urchin) (Eukaryotes > Animals > other Deuterostomes > Echinoderms)
Derived from the reference map by orthology, which does not show that the pathway is active here.

Genes:
  121409110: perlucin-like protein [K06563]
  121414720: lactose-binding lectin l-2-like [K06563]
  121424079: perlucin-like protein [K06563]
  121425853: C-type lectin-like [K06563]
  121428384: perlucin-like protein [K06563]
  phb (121422462): prohibitin-like [K17080]

Name of this pathway: Virion - Flavivirus and Alphavirus - Lytechinus variegatus (green sea urchin)
KEGG pathway lvg03264
Class: Genetic Information Processing > Information processing in viruses
